# Chromatin organisation > post-translational histone modification > histone arginine methylation > histone methylase (PRMT1)

Organism: Amborella trichopoda
Source: MapMan bin assignment (PLAZA 5.0)

Genes assigned to this bin (1):
- ATR0789G143

Identifier: 12.3.4.1
Parent bin: Chromatin organisation > post-translational histone modification > histone arginine methylation
